AGORA2 Collinsella aerofaciens ERR2230156: Glycerophospholipid metabolism
Organism: Collinsella aerofaciens ERR2230156
98 reactions and 15 genes.

reaction | equation | compartment | EC | gene rule | PMID
AIHPDCOATA: 14-methyl-hexa-decanoyl-ACP[acyl-carrier-protein] transferase | 14-methyl-hexa-decanoyl-ACP + CoA <=> acyl carrier protein + fa12coa,Anteiso-C17:0 CoA Anteisoheptadecanoyl-CoA | cytosol | 2.3.1.180 | ERR2230156.contigs.RAST.CDS.579 | -
2MBCOATA: 2-methylbutanoyl-CoA[acyl-carrier-protein] transferase | 2-methylbutanoyl-CoA(4-) + acyl carrier protein <=> 2-methylbutanoyl-ACP,2-methylbutyryl-ACP + CoA | cytosol | 2.3.1.180 | ERR2230156.contigs.RAST.CDS.579 | -
AIPDCOATA: 12-methyl-tetra-decanoyl-ACP[acyl-carrier-protein] transferase | 12-methyl-tetra-decanoyl-ACP + CoA <=> acyl carrier protein + fa4coa,Anteiso-C15:0 CoA Anteisopentadecanoyl-CoA | cytosol | 2.3.1.180 | ERR2230156.contigs.RAST.CDS.579 | -
IBCOATA: 2-methylpropionyl-CoA[acyl-carrier-protein] transferase | acyl carrier protein + isobutyryl-CoA(4-) <=> 2-methylpropionyl-ACP,isobutyryl-ACP + CoA | cytosol | 2.3.1.180 | ERR2230156.contigs.RAST.CDS.579 | -
IHDCOATA: 14-methyl-pentadecanoyl-ACP[acyl-carrier-protein] transferase | 14-methyl-pentadecanoyl-ACP + CoA <=> acyl carrier protein + fa6coa,Iso-C16:0 CoA Isohexadecanoyl-CoA | cytosol | 2.3.1.180 | ERR2230156.contigs.RAST.CDS.579 | -
IHPDCOATA: 15-methyl-hexa-decanoyl-ACP[acyl-carrier-protein] transferase | 15-methyl-hexa-decanoyl-ACP + CoA <=> acyl carrier protein + fa11coa, Iso-C17:0 CoA Isoheptadecanoyl-CoA | cytosol | 2.3.1.180 | ERR2230156.contigs.RAST.CDS.579 | -
IPDCOATA: 13-methyl-tetra-decanoyl-ACP[acyl-carrier-protein] transferase | 13-methyl-tetra-decanoyl-ACP + CoA <=> acyl carrier protein + fa3coa,Iso-C15:0 CoA Isopentadecanoyl-CoA | cytosol | 2.3.1.180 | ERR2230156.contigs.RAST.CDS.579 | -
ITDCOATA: 12-methyl-tridecanoyl-ACP[acyl-carrier-protein] transferase | 12-methyl-tridecanoyl-ACP + CoA <=> acyl carrier protein + fa1coa,Iso-C14:0 CoA Isotetradecanoyl-CoA | cytosol | 2.3.1.180 | ERR2230156.contigs.RAST.CDS.579 | -
IVCOATA: 3-methylbutanoyl-CoA[acyl-carrier-protein] transferase | acyl carrier protein + Isovaleryl-CoA <=> 3-methylbutanoyl-ACP,isovaleryl-ACP + CoA | cytosol | 2.3.1.180 | ERR2230156.contigs.RAST.CDS.579 | -
PMTCOATA: hexadecanoyl-ACP[acyl-carrier-protein] transferase | CoA + Palmitoyl-ACP (n-C16:0ACP) <=> acyl carrier protein + Palmitoyl-CoA (n-C16:0CoA) | cytosol | 2.3.1.180 | ERR2230156.contigs.RAST.CDS.579 | -
STCOATA: stearyl-ACP[acyl-carrier-protein] transferase | CoA + Octadecanoyl-ACP (n-C18:0ACP) <=> acyl carrier protein + Stearoyl-CoA (n-C18:0CoA) | cytosol | 2.3.1.180 | ERR2230156.contigs.RAST.CDS.579 | -
TDCOATA: tetradecanoyl-ACP[acyl-carrier-protein] transferase | CoA + Myristoyl-ACP (n-C14:0ACP) <=> acyl carrier protein + Tetradecanoyl-CoA (n-C14:0CoA) | cytosol | 2.3.1.180 | ERR2230156.contigs.RAST.CDS.579 | -
ACOAAGPAT140: myristoyl-1-acylglycerol-3-phosphate O-acyltransferase | 1-tetradecanoyl-sn-glycerol 3-phosphate + Tetradecanoyl-CoA (n-C14:0CoA) => CoA + 1,2-ditetradecanoyl-sn-glycerol 3-phosphate | cytosol | 2.3.1.51 | ERR2230156.contigs.RAST.CDS.1770 | -
DASYN140: CDP-diacylglycerol synthetase (n-C14:0) | CTP + H+ + 1,2-ditetradecanoyl-sn-glycerol 3-phosphate => CDP-1,2-ditetradecanoylglycerol + Diphosphate | cytosol | 2.7.7.41 | ERR2230156.contigs.RAST.CDS.1688 | -
PGSA140: Phosphatidylglycerol synthase (n-C14:0) | CDP-1,2-ditetradecanoylglycerol + Glycerol 3-phosphate => CMP + H+ + Phosphatidylglycerophosphate (ditetradecanoyl, n-C14:0) | cytosol | 2.7.8.5 | ERR2230156.contigs.RAST.CDS.1752 or ERR2230156.contigs.RAST.CDS.1729 | -
ACOAAGPAT180: stearoyl-1-acylglycerol-3-phosphate O-acyltransferase | 1-octadecanoyl-sn-glycerol 3-phosphate + Stearoyl-CoA (n-C18:0CoA) => CoA + 1,2-dioctadecanoyl-sn-glycerol 3-phosphate | cytosol | 2.3.1.51 | ERR2230156.contigs.RAST.CDS.1770 | -
DASYN180: CDP-diacylglycerol synthetase (n-C18:0) | CTP + H+ + 1,2-dioctadecanoyl-sn-glycerol 3-phosphate => CDP-1,2-dioctadecanoylglycerol + Diphosphate | cytosol | 2.7.7.41 | ERR2230156.contigs.RAST.CDS.1688 | -
PGSA180: Phosphatidylglycerol synthase (n-C18:0) | CDP-1,2-dioctadecanoylglycerol + Glycerol 3-phosphate => CMP + H+ + Phosphatidylglycerophosphate (dioctadecanoyl, n-C18:0) | cytosol | 2.7.8.5 | ERR2230156.contigs.RAST.CDS.1729 or ERR2230156.contigs.RAST.CDS.1752 | -
PGPP180: phosphatidylglycerol phosphate phosphatase (n-C18:0) | H2O + Phosphatidylglycerophosphate (dioctadecanoyl, n-C18:0) => Phosphatidylglycerol (dioctadecanoyl, n-C18:0) + phosphate | cytosol | 3.1.3.27 | - | -
CLPNS180: stearoyl-cardiolipin synthase | 2 Phosphatidylglycerol (dioctadecanoyl, n-C18:0) <=> cardiolipin (tetraoctadecanoyl, n-C18:0) + Glycerol | cytosol | 2.7.8.- | - | -
CLPNSAI17: anteisoheptadecanoyl-cardiolipin synthase | 2 Phosphatidylglycerol (14-methyl-hexadecanoyl, anteiso-C17) <=> cardiolipin (14-methyl-hexadecanoyl, anteiso-C17) + Glycerol | cytosol | 2.7.8.- | - | -
CLPNSI17: isoheptadecanoyl-cardiolipin synthase | 2 Phosphatidylglycerol (15-methyl-hexadecanoyl, iso-C17) <=> cardiolipin (15-methyl-hexadecanoyl, iso-C17) + Glycerol | cytosol | 2.7.8.- | - | -
GLYCDx: Glycerol dehydrogenase | Glycerol + NAD+ => glycerone + H+ + NADH | cytosol | 1.1.1.6 | ERR2230156.contigs.RAST.CDS.1058 or ERR2230156.contigs.RAST.CDS.1915 or ERR2230156.contigs.RAST.CDS.1059 | -
GLYK: Glycerol Kinase | ATP + Glycerol => ADP + Glycerol 3-phosphate + H+ | cytosol | 2.7.1.30 | ERR2230156.contigs.RAST.CDS.1795 | -
G3PAT120: glycerol-3-phosphate acyltransferase (C12:0) | Dodecanoyl-ACP (n-C12:0ACP) + Glycerol 3-phosphate => 1-acyl-sn-glycerol 3-phosphate(2-) + acyl carrier protein | cytosol | 2.3.1.15 | ERR2230156.contigs.RAST.CDS.1766 and ERR2230156.contigs.RAST.CDS.41 | -
AGPAT120: 1-tetradecanoyl-sn-glycerol 3-phosphate O-acyltransferase (n-C12:0) | 1-acyl-sn-glycerol 3-phosphate(2-) + Dodecanoyl-ACP (n-C12:0ACP) => acyl carrier protein + 1,2-didodecanoyl-sn-glycerol 3-phosphate | cytosol | 2.3.1.51 | ERR2230156.contigs.RAST.CDS.1770 | -
DASYN120: CDP-diacylglycerol synthetase (n-C12:0) | CTP + H+ + 1,2-didodecanoyl-sn-glycerol 3-phosphate => CDP-1,2-didodecanoylglycerol + Diphosphate | cytosol | 2.7.7.41 | ERR2230156.contigs.RAST.CDS.1688 | -
PGSA120: Phosphatidylglycerol synthase (n-C12:0) | CDP-1,2-didodecanoylglycerol + Glycerol 3-phosphate => CMP + H+ + Phosphatidylglycerophosphate (didodecanoyl, n-C12:0) | cytosol | 2.7.8.5 | ERR2230156.contigs.RAST.CDS.1729 or ERR2230156.contigs.RAST.CDS.1752 | -
G3PAT140: glycerol-3-phosphate acyltransferase (C14:0) | Glycerol 3-phosphate + Myristoyl-ACP (n-C14:0ACP) => 1-tetradecanoyl-sn-glycerol 3-phosphate + acyl carrier protein | cytosol | 2.3.1.15 | ERR2230156.contigs.RAST.CDS.1766 and ERR2230156.contigs.RAST.CDS.41 | -
AGPAT140: 1-tetradecanoyl-sn-glycerol 3-phosphate O-acyltransferase (n-C14:0) | 1-tetradecanoyl-sn-glycerol 3-phosphate + Myristoyl-ACP (n-C14:0ACP) => acyl carrier protein + 1,2-ditetradecanoyl-sn-glycerol 3-phosphate | cytosol | 2.3.1.51 | ERR2230156.contigs.RAST.CDS.1770 | -
G3PAT141: glycerol-3-phosphate acyltransferase (C14:1) | Glycerol 3-phosphate + cis-tetradec-7-enoyl-[acyl-carrier protein] (n-C14:1) => 1-tetradec-7-enoyl-sn-glycerol 3-phosphate + acyl carrier protein | cytosol | 2.3.1.15 | ERR2230156.contigs.RAST.CDS.1766 and ERR2230156.contigs.RAST.CDS.41 | -
AGPAT141: 1-tetradec-7-enoyl-sn-glycerol 3-phosphate O-acyltransferase (n-C14:1) | 1-tetradec-7-enoyl-sn-glycerol 3-phosphate + cis-tetradec-7-enoyl-[acyl-carrier protein] (n-C14:1) => acyl carrier protein + 1,2-ditetradec-7-enoyl-sn-glycerol 3-phosphate | cytosol | 2.3.1.51 | ERR2230156.contigs.RAST.CDS.1770 | -
DASYN141: CDP-diacylglycerol synthetase (n-C14:1) | CTP + H+ + 1,2-ditetradec-7-enoyl-sn-glycerol 3-phosphate => CDP-1,2-ditetradec-7-enoylglycerol + Diphosphate | cytosol | 2.7.7.41 | ERR2230156.contigs.RAST.CDS.1688 | -
PGSA141: Phosphatidylglycerol synthase (n-C14:1) | CDP-1,2-ditetradec-7-enoylglycerol + Glycerol 3-phosphate => CMP + H+ + Phosphatidylglycerophosphate (ditetradec-7-enoyl, n-C14:1) | cytosol | 2.7.8.5 | ERR2230156.contigs.RAST.CDS.1729 or ERR2230156.contigs.RAST.CDS.1752 | -
G3PAT160: glycerol-3-phosphate acyltransferase (C16:0) | Glycerol 3-phosphate + Palmitoyl-ACP (n-C16:0ACP) => 1-hexadecanoyl-sn-glycerol 3-phosphate + acyl carrier protein | cytosol | 2.3.1.15 | ERR2230156.contigs.RAST.CDS.41 and ERR2230156.contigs.RAST.CDS.1766 | -
ACOAAGPAT160: palmitoyl-1-acylglycerol-3-phosphate O-acyltransferase | 1-hexadecanoyl-sn-glycerol 3-phosphate + Palmitoyl-CoA (n-C16:0CoA) => CoA + 1,2-dihexadecanoyl-sn-glycerol 3-phosphate | cytosol | 2.3.1.51 | ERR2230156.contigs.RAST.CDS.1770 | -
DASYN160: CDP-diacylglycerol synthetase (n-C16:0) | CTP + H+ + 1,2-dihexadecanoyl-sn-glycerol 3-phosphate => CDP-1,2-dihexadecanoylglycerol + Diphosphate | cytosol | 2.7.7.41 | ERR2230156.contigs.RAST.CDS.1688 | -
PGSA160: Phosphatidylglycerol synthase (n-C16:0) | CDP-1,2-dihexadecanoylglycerol + Glycerol 3-phosphate => CMP + H+ + Phosphatidylglycerophosphate (dihexadecanoyl, n-C16:0) | cytosol | 2.7.8.5 | ERR2230156.contigs.RAST.CDS.1729 or ERR2230156.contigs.RAST.CDS.1752 | -
AGPAT160: 1-hexadecanoyl-sn-glycerol 3-phosphate O-acyltransferase (n-C16:0) | 1-hexadecanoyl-sn-glycerol 3-phosphate + Palmitoyl-ACP (n-C16:0ACP) => acyl carrier protein + 1,2-dihexadecanoyl-sn-glycerol 3-phosphate | cytosol | 2.3.1.51 | ERR2230156.contigs.RAST.CDS.1770 | -
G3PAT161: glycerol-3-phosphate acyltransferase (C16:1) | Glycerol 3-phosphate + cis-hexadec-9-enoyl-[acyl-carrier protein] (n-C16:1) => 1-hexadec-9-enoyl-sn-glycerol 3-phosphate + acyl carrier protein | cytosol | 2.3.1.15 | ERR2230156.contigs.RAST.CDS.1766 and ERR2230156.contigs.RAST.CDS.41 | -
AGPAT161: 1-hexadec-7-enoyl-sn-glycerol 3-phosphate O-acyltransferase (n-C16:1) | 1-hexadec-9-enoyl-sn-glycerol 3-phosphate + cis-hexadec-9-enoyl-[acyl-carrier protein] (n-C16:1) => acyl carrier protein + 1,2-dihexadec-9-enoyl-sn-glycerol 3-phosphate | cytosol | 2.3.1.51 | ERR2230156.contigs.RAST.CDS.1770 | -
DASYN161: CDP-diacylglycerol synthetase (n-C16:1) | CTP + H+ + 1,2-dihexadec-9-enoyl-sn-glycerol 3-phosphate => CDP-1,2-dihexadec-9-enoylglycerol + Diphosphate | cytosol | 2.7.7.41 | ERR2230156.contigs.RAST.CDS.1688 | -
PGSA161: Phosphatidylglycerol synthase (n-C16:1) | CDP-1,2-dihexadec-9-enoylglycerol + Glycerol 3-phosphate => CMP + H+ + Phosphatidylglycerophosphate (dihexadec-9-enoyl, n-C16:1) | cytosol | 2.7.8.5 | ERR2230156.contigs.RAST.CDS.1729 or ERR2230156.contigs.RAST.CDS.1752 | -
G3PAT180: glycerol-3-phosphate acyltransferase (C18:0) | Glycerol 3-phosphate + Octadecanoyl-ACP (n-C18:0ACP) => 1-octadecanoyl-sn-glycerol 3-phosphate + acyl carrier protein | cytosol | 2.3.1.15 | ERR2230156.contigs.RAST.CDS.1766 and ERR2230156.contigs.RAST.CDS.41 | -
AGPAT180: 1-octadecanoyl-sn-glycerol 3-phosphate O-acyltransferase (n-C18:0) | 1-octadecanoyl-sn-glycerol 3-phosphate + Octadecanoyl-ACP (n-C18:0ACP) => acyl carrier protein + 1,2-dioctadecanoyl-sn-glycerol 3-phosphate | cytosol | 2.3.1.51 | ERR2230156.contigs.RAST.CDS.1770 | -
G3PAT181: glycerol-3-phosphate acyltransferase (C18:1) | Glycerol 3-phosphate + cis-octadec-11-enoyl-[acyl-carrier protein] (n-C18:1) => 1-octadec-11-enoyl-sn-glycerol 3-phosphate + acyl carrier protein | cytosol | 2.3.1.15 | ERR2230156.contigs.RAST.CDS.1766 and ERR2230156.contigs.RAST.CDS.41 | -
AGPAT181: 1-octadec-7-enoyl-sn-glycerol 3-phosphate O-acyltransferase (n-C18:1) | 1-octadec-11-enoyl-sn-glycerol 3-phosphate + cis-octadec-11-enoyl-[acyl-carrier protein] (n-C18:1) => acyl carrier protein + 1,2-dioctadec-11-enoyl-sn-glycerol 3-phosphate | cytosol | 2.3.1.51 | ERR2230156.contigs.RAST.CDS.1770 | -
DASYN181: CDP-diacylglycerol synthetase (n-C18:1) | CTP + H+ + 1,2-dioctadec-11-enoyl-sn-glycerol 3-phosphate => CDP-1,2-dioctadec-11-enoylglycerol + Diphosphate | cytosol | 2.7.7.41 | ERR2230156.contigs.RAST.CDS.1688 | -
PGSA181: Phosphatidylglycerol synthase (n-C18:1) | CDP-1,2-dioctadec-11-enoylglycerol + Glycerol 3-phosphate => CMP + H+ + Phosphatidylglycerophosphate (dioctadec-11-enoyl, n-C18:1) | cytosol | 2.7.8.5 | ERR2230156.contigs.RAST.CDS.1729 or ERR2230156.contigs.RAST.CDS.1752 | -
G3PATAI15: anteisopentadecanoyl-glycerol-3-phosphate O-acyltransferase | fa4coa,Anteiso-C15:0 CoA Anteisopentadecanoyl-CoA + Glycerol 3-phosphate + H+ => 1-anteisopentadecanoyl-sn-glycerol 3-phosphate (12-methyl-tetradecanoyl, anteiso-C15) + CoA | cytosol | 2.3.1.15 | ERR2230156.contigs.RAST.CDS.41 and ERR2230156.contigs.RAST.CDS.1766 | -
ACOAAGPATAI15: anteisopentadecanoyl-1-acylglycerol-3-phosphate O-acyltransferase | 1-anteisopentadecanoyl-sn-glycerol 3-phosphate (12-methyl-tetradecanoyl, anteiso-C15) + fa4coa,Anteiso-C15:0 CoA Anteisopentadecanoyl-CoA => CoA + H+ + 1,2-dianteisopentadecanoyl-sn-glycerol 3-phosphate (12-methyl-tetradecanoyl, anteiso-C15) | cytosol | 2.3.1.51 | ERR2230156.contigs.RAST.CDS.1770 | -
DASYNAI15: anteisopentadecanoyl-phosphatidate cytidylyltransferase | CTP + H+ + 1,2-dianteisopentadecanoyl-sn-glycerol 3-phosphate (12-methyl-tetradecanoyl, anteiso-C15) => CDP-1,2-dianteisopentadecanoylglycerol (12-methyl-tetradecanoyl, anteiso-C15) + Diphosphate | cytosol | 2.7.7.41 | ERR2230156.contigs.RAST.CDS.1688 | -
PGSAAI15: anteisopentadecanoyl-CDPdiacylglycerolsn-glycerol-3-phosphate 3-phosphatidyltransferase | CDP-1,2-dianteisopentadecanoylglycerol (12-methyl-tetradecanoyl, anteiso-C15) + Glycerol 3-phosphate => CMP + H+ + Phosphatidylglycerophosphate (12-methyl-tetradecanoyl, anteiso-C15) | cytosol | 2.7.8.5 | ERR2230156.contigs.RAST.CDS.1729 or ERR2230156.contigs.RAST.CDS.1752 | -
G3PATAI17: anteisoheptadecanoyl-glycerol-3-phosphate O-acyltransferase | fa12coa,Anteiso-C17:0 CoA Anteisoheptadecanoyl-CoA + Glycerol 3-phosphate => 1-anteisoheptadecanoyl-sn-glycerol 3-phosphate (14-methyl-hexadecanoyl, anteiso-C17) + CoA | cytosol | 2.3.1.15 | ERR2230156.contigs.RAST.CDS.41 and ERR2230156.contigs.RAST.CDS.1766 | -
ACOAAGPATAI17: anteisoheptadecanoyl-1-acylglycerol-3-phosphate O-acyltransferase | 1-anteisoheptadecanoyl-sn-glycerol 3-phosphate (14-methyl-hexadecanoyl, anteiso-C17) + fa12coa,Anteiso-C17:0 CoA Anteisoheptadecanoyl-CoA => CoA + 1,2-dianteisoheptadecanoyl-sn-glycerol 3-phosphate (14-methyl-hexadecanoyl, anteiso-C17) | cytosol | 2.3.1.51 | ERR2230156.contigs.RAST.CDS.1770 | -
DASYNAI17: anteisoheptadecanoyl-phosphatidate cytidylyltransferase | CTP + H+ + 1,2-dianteisoheptadecanoyl-sn-glycerol 3-phosphate (14-methyl-hexadecanoyl, anteiso-C17) => CDP-1,2-dianteisoheptadecanoylglycerol (14-methyl-hexadecanoyl, anteiso-C17) + Diphosphate | cytosol | 2.7.7.41 | ERR2230156.contigs.RAST.CDS.1688 | -
PGSAAI17: anteisoheptadecanoyl-CDPdiacylglycerolsn-glycerol-3-phosphate 3-phosphatidyltransferase | CDP-1,2-dianteisoheptadecanoylglycerol (14-methyl-hexadecanoyl, anteiso-C17) + Glycerol 3-phosphate => CMP + H+ + Phosphatidylglycerophosphate (14-methyl-hexadecanoyl, anteiso-C17) | cytosol | 2.7.8.5 | ERR2230156.contigs.RAST.CDS.1752 or ERR2230156.contigs.RAST.CDS.1729 | -
PGPPAI17: anteisoheptadecanoyl-Phosphatidylglycerophosphate phosphohydrolase | H2O + Phosphatidylglycerophosphate (14-methyl-hexadecanoyl, anteiso-C17) => Phosphatidylglycerol (14-methyl-hexadecanoyl, anteiso-C17) + phosphate | cytosol | 3.1.3.27 | - | -
PSSAAI17: anteisoheptadecanoyl-CDPdiacylglycerol-serine O-phosphatidyltransferase | CDP-1,2-dianteisoheptadecanoylglycerol (14-methyl-hexadecanoyl, anteiso-C17) + L-serine => CMP + H+ + Phosphatidylserine (14-methyl-hexadecanoyl, anteiso-C17) | cytosol | 2.7.8.8 | - | -
PSDAI17: anteisoheptadecanoyl-phosphatidylserine decarboxylase | H+ + Phosphatidylserine (14-methyl-hexadecanoyl, anteiso-C17) => CO2 + Phosphatidylethanolamine (14-methyl-hexadecanoyl, anteiso-C17) | cytosol | 4.1.1.65 | - | -
G3PATI14: isotetradecanoyl-glycerol-3-phosphate O-acyltransferase | Glycerol 3-phosphate + H+ + fa1coa,Iso-C14:0 CoA Isotetradecanoyl-CoA => 1-isotetradecanoyl-sn-glycerol 3-phosphate (12-methyl-tridecanoyl, iso-C14) + CoA | cytosol | 2.3.1.15 | ERR2230156.contigs.RAST.CDS.1766 and ERR2230156.contigs.RAST.CDS.41 | -
ACOAAGPATI14: isotetradecanoyl-1-acylglycerol-3-phosphate O-acyltransferase | 1-isotetradecanoyl-sn-glycerol 3-phosphate (12-methyl-tridecanoyl, iso-C14) + fa1coa,Iso-C14:0 CoA Isotetradecanoyl-CoA => CoA + H+ + 1,2-diisotetradecanoyl-sn-glycerol 3-phosphate (12-methyl-tridecanoyl, iso-C14) | cytosol | 2.3.1.51 | ERR2230156.contigs.RAST.CDS.1770 | -
DASYNI14: isotetradecanoyl-phosphatidate cytidylyltransferase | CTP + H+ + 1,2-diisotetradecanoyl-sn-glycerol 3-phosphate (12-methyl-tridecanoyl, iso-C14) => CDP-1,2-diisotetradecanoylglycerol (12-methyl-tridecanoyl, iso-C14) + Diphosphate | cytosol | 2.7.7.41 | ERR2230156.contigs.RAST.CDS.1688 | -
PGSAI14: isotetradecanoyl-CDPdiacylglycerolsn-glycerol-3-phosphate 3-phosphatidyltransferase | CDP-1,2-diisotetradecanoylglycerol (12-methyl-tridecanoyl, iso-C14) + Glycerol 3-phosphate => CMP + H+ + Phosphatidylglycerophosphate (12-methyltridecanoyl, iso-C14) | cytosol | 2.7.8.5 | ERR2230156.contigs.RAST.CDS.1729 or ERR2230156.contigs.RAST.CDS.1752 | -
G3PATI15: isopentadecanoyl-glycerol-3-phosphate O-acyltransferase | Glycerol 3-phosphate + H+ + fa3coa,Iso-C15:0 CoA Isopentadecanoyl-CoA => 1-isopentadecanoyl-sn-glycerol 3-phosphate (13-methyl-tetradecanoyl, iso-C15) + CoA | cytosol | 2.3.1.15 | ERR2230156.contigs.RAST.CDS.41 and ERR2230156.contigs.RAST.CDS.1766 | -
ACOAAGPATI15: isopentadecanoyl-1-acylglycerol-3-phosphate O-acyltransferase | 1-isopentadecanoyl-sn-glycerol 3-phosphate (13-methyl-tetradecanoyl, iso-C15) + fa3coa,Iso-C15:0 CoA Isopentadecanoyl-CoA => CoA + H+ + 1,2-diisopentadecanoyl-sn-glycerol 3-phosphate (13-methyl-tetradecanoyl, iso-C15) | cytosol | 2.3.1.51 | ERR2230156.contigs.RAST.CDS.1770 | -
DASYNI15: isopentadecanoyl-phosphatidate cytidylyltransferase | CTP + H+ + 1,2-diisopentadecanoyl-sn-glycerol 3-phosphate (13-methyl-tetradecanoyl, iso-C15) => CDP-1,2-diisopentadecanoylglycerol (13-methyl-tetradecanoyl, iso-C15) + Diphosphate | cytosol | 2.7.7.41 | ERR2230156.contigs.RAST.CDS.1688 | -
PGSAI15: isopentadecanoyl-CDPdiacylglycerolsn-glycerol-3-phosphate 3-phosphatidyltransferase | CDP-1,2-diisopentadecanoylglycerol (13-methyl-tetradecanoyl, iso-C15) + Glycerol 3-phosphate => CMP + H+ + Phosphatidylglycerophosphate (13-methyltetradecanoyl, iso-C15) | cytosol | 2.7.8.5 | ERR2230156.contigs.RAST.CDS.1752 or ERR2230156.contigs.RAST.CDS.1729 | -
G3PATI16: isohexadecanoyl-glycerol-3-phosphate O-acyltransferase | Glycerol 3-phosphate + H+ + fa6coa,Iso-C16:0 CoA Isohexadecanoyl-CoA => 1-isohexadecanoyl-sn-glycerol 3-phosphate (14-methyl-pentadecanoyl, iso-C16) + CoA | cytosol | 2.3.1.15 | ERR2230156.contigs.RAST.CDS.1766 and ERR2230156.contigs.RAST.CDS.41 | -
ACOAAGPATI16: isohexadecanoyl-1-acylglycerol-3-phosphate O-acyltransferase | 1-isohexadecanoyl-sn-glycerol 3-phosphate (14-methyl-pentadecanoyl, iso-C16) + fa6coa,Iso-C16:0 CoA Isohexadecanoyl-CoA => CoA + H+ + 1,2-diisohexadecanoyl-sn-glycerol 3-phosphate (14-methyl-pentadecanoyl, iso-C16) | cytosol | 2.3.1.51 | ERR2230156.contigs.RAST.CDS.1770 | -
DASYNI16: isohexadecanoyl-phosphatidate cytidylyltransferase | CTP + H+ + 1,2-diisohexadecanoyl-sn-glycerol 3-phosphate (14-methyl-pentadecanoyl, iso-C16) => CDP-1,2-diisohexadecanoylglycerol (14-methyl-pentadecanoyl, iso-C16) + Diphosphate | cytosol | 2.7.7.41 | ERR2230156.contigs.RAST.CDS.1688 | -
PGSAI16: isohexadecanoyl-CDPdiacylglycerolsn-glycerol-3-phosphate 3-phosphatidyltransferase | CDP-1,2-diisohexadecanoylglycerol (14-methyl-pentadecanoyl, iso-C16) + Glycerol 3-phosphate => CMP + H+ + Phosphatidylglycerophosphate (14-methylpentadecanoyl, iso-C16) | cytosol | 2.7.8.5 | ERR2230156.contigs.RAST.CDS.1729 or ERR2230156.contigs.RAST.CDS.1752 | -
G3PATI17: isoheptadecanoyl-glycerol-3-phosphate O-acyltransferase | Glycerol 3-phosphate + fa11coa, Iso-C17:0 CoA Isoheptadecanoyl-CoA => 1-isoheptadecanoyl-sn-glycerol 3-phosphate (15-methyl-hexadecanoyl, iso-C17) + CoA | cytosol | 2.3.1.15 | ERR2230156.contigs.RAST.CDS.1766 and ERR2230156.contigs.RAST.CDS.41 | -
ACOAAGPATI17: isoheptadecanoyl-1-acylglycerol-3-phosphate O-acyltransferase | 1-isoheptadecanoyl-sn-glycerol 3-phosphate (15-methyl-hexadecanoyl, iso-C17) + fa11coa, Iso-C17:0 CoA Isoheptadecanoyl-CoA => CoA + 1,2-diisoheptadecanoyl-sn-glycerol 3-phosphate (15-methyl-hexadecanoyl, iso-C17) | cytosol | 2.3.1.51 | ERR2230156.contigs.RAST.CDS.1770 | -
DASYNI17: isoheptadecanoyl-phosphatidate cytidylyltransferase | CTP + H+ + 1,2-diisoheptadecanoyl-sn-glycerol 3-phosphate (15-methyl-hexadecanoyl, iso-C17) => CDP-1,2-diisoheptadecanoylglycerol (15-methyl-hexadecanoyl, iso-C17) + Diphosphate | cytosol | 2.7.7.41 | ERR2230156.contigs.RAST.CDS.1688 | -
PGSAI17: isoheptadecanoyl-CDPdiacylglycerolsn-glycerol-3-phosphate 3-phosphatidyltransferase | CDP-1,2-diisoheptadecanoylglycerol (15-methyl-hexadecanoyl, iso-C17) + Glycerol 3-phosphate => CMP + H+ + Phosphatidylglycerophosphate (15-methyl-hexadecanoyl, iso-C17) | cytosol | 2.7.8.5 | ERR2230156.contigs.RAST.CDS.1729 or ERR2230156.contigs.RAST.CDS.1752 | -
PGPPI17: isoheptadecanoyl-Phosphatidylglycerophosphate phosphohydrolase | H2O + Phosphatidylglycerophosphate (15-methyl-hexadecanoyl, iso-C17) => Phosphatidylglycerol (15-methyl-hexadecanoyl, iso-C17) + phosphate | cytosol | 3.1.3.27 | - | -
PSSAI17: isoheptadecanoyl-CDPdiacylglycerol-serine O-phosphatidyltransferase | CDP-1,2-diisoheptadecanoylglycerol (15-methyl-hexadecanoyl, iso-C17) + L-serine => CMP + H+ + Phosphatidylserine (15-methyl-hexadecanoyl, iso-C17) | cytosol | 2.7.8.8 | - | -
PSDI17: isoheptadecanoyl-phosphatidylserine decarboxylase | H+ + Phosphatidylserine (15-methyl-hexadecanoyl, iso-C17) => CO2 + Phosphatidylethanolamine (15-methyl-hexadecanoyl, iso-C17) | cytosol | 4.1.1.65 | - | -
G3PCT: glycerol-3-phosphate cytidylyltransferase | CTP + Glycerol 3-phosphate + H+ => CDPglycerol + Diphosphate | cytosol | 2.7.7.39 | ERR2230156.contigs.RAST.CDS.1628 | -
G3PD1: Glycerol-3-Phosphate Dehydrogenase (NAD) | Glycerol 3-phosphate + NAD+ <=> Dihydroxyacetone phosphate + H+ + NADH | cytosol | 1.1.1.94 | ERR2230156.contigs.RAST.CDS.1765 | -
G3PD2: glycerol-3-phosphate dehydrogenase (NADP) | Glycerol 3-phosphate + NADP+ => Dihydroxyacetone phosphate + H+ + NADPH | cytosol | 1.1.1.94 | ERR2230156.contigs.RAST.CDS.1765 | -
PSSA180: Phosphatidylserine syntase (n-C18:0) | CDP-1,2-dioctadecanoylglycerol + L-serine => CMP + H+ + phosphatidylserine (dioctadecanoyl, n-C18:0) | cytosol | 2.7.8.8 | - | -
PSD180: Phosphatidylserine decarboxylase (n-C18:0) | H+ + phosphatidylserine (dioctadecanoyl, n-C18:0) => CO2 + phosphatidylethanolamine (dioctadecanoyl, n-C18:0) | cytosol | 4.1.1.65 | - | -
APAT: apolipoprotein N acyl transferase | Acetyl-CoA + H2O + 2,3,4,5-Tetrahydrodipicolinate <=> N Acetyl L 2 amino 6 oxopimelate + CoA | cytosol | 2.3.1.- | ERR2230156.contigs.RAST.CDS.468 | -
DAGK120: diacylglycerol kinase (n-C12:0) | 1,2-Diacyl-sn-glycerol (didodecanoyl, n-C12:0) + ATP => ADP + H+ + 1,2-didodecanoyl-sn-glycerol 3-phosphate | cytosol | 2.7.1.107 | ERR2230156.contigs.RAST.CDS.1719 | -
DAGK140: diacylglycerol kinase (n-C14:0) | 1,2-Diacyl-sn-glycerol (ditetradecanoyl, n-C14:0) + ATP => ADP + H+ + 1,2-ditetradecanoyl-sn-glycerol 3-phosphate | cytosol | 2.7.1.107 | ERR2230156.contigs.RAST.CDS.1719 | -
DAGK141: diacylglycerol kinase (n-C14:1) | 1,2-Diacyl-sn-glycerol (ditetradec-7-enoyl, n-C14:1) + ATP => ADP + H+ + 1,2-ditetradec-7-enoyl-sn-glycerol 3-phosphate | cytosol | 2.7.1.107 | ERR2230156.contigs.RAST.CDS.1719 | -
DAGK160: diacylglycerol kinase (n-C16:0) | 1,2-Diacyl-sn-glycerol (dihexadecanoyl, n-C16:0) + ATP => ADP + H+ + 1,2-dihexadecanoyl-sn-glycerol 3-phosphate | cytosol | 2.7.1.107 | ERR2230156.contigs.RAST.CDS.1719 | -
DAGK161: diacylglycerol kinase (n-C16:1) | 1,2-Diacyl-sn-glycerol (dihexadec-9-enoyl, n-C16:1) + ATP => ADP + H+ + 1,2-dihexadec-9-enoyl-sn-glycerol 3-phosphate | cytosol | 2.7.1.107 | ERR2230156.contigs.RAST.CDS.1719 | -
DAGK180: diacylglycerol kinase (n-C18:0) | 1,2-Diacyl-sn-glycerol (dioctadecanoyl, n-C18:0) + ATP => ADP + H+ + 1,2-dioctadecanoyl-sn-glycerol 3-phosphate | cytosol | 2.7.1.107 | ERR2230156.contigs.RAST.CDS.1719 | -
DAGK181: diacylglycerol kinase (n-C18:1) | 1,2-Diacyl-sn-glycerol (dioctadec-11-enoyl, n-C18:1) + ATP => ADP + H+ + 1,2-dioctadec-11-enoyl-sn-glycerol 3-phosphate | cytosol | 2.7.1.107 | ERR2230156.contigs.RAST.CDS.1719 | -
IAHDGK: anteisoheptadecanoyl-Diacylglycerol kinase | 1,2-Dianteisoheptadecanoyl-sn-glycerol + ATP => ADP + H+ + 1,2-dianteisoheptadecanoyl-sn-glycerol 3-phosphate (14-methyl-hexadecanoyl, anteiso-C17) | cytosol | 2.7.1.107 | ERR2230156.contigs.RAST.CDS.1719 | -
IAPDGK: anteisopentadecanoyl-Diacylglycerol kinase | 1,2-Dianteisopentadecanoyl-sn-glycerol + ATP => ADP + H+ + 1,2-dianteisopentadecanoyl-sn-glycerol 3-phosphate (12-methyl-tetradecanoyl, anteiso-C15) | cytosol | 2.7.1.107 | ERR2230156.contigs.RAST.CDS.1719 | -
IHDGK: isoheptadecanoyl-Diacylglycerol kinase | 1,2-Diisoheptadecanoyl-sn-glycerol + ATP => ADP + H+ + 1,2-diisoheptadecanoyl-sn-glycerol 3-phosphate (15-methyl-hexadecanoyl, iso-C17) | cytosol | 2.7.1.107 | ERR2230156.contigs.RAST.CDS.1719 | -
IHXDGK: isohexadecanoyl-Diacylglycerol kinase | 1,2-Diisohexadecanoyl-sn-glycerol + ATP => ADP + H+ + 1,2-diisohexadecanoyl-sn-glycerol 3-phosphate (14-methyl-pentadecanoyl, iso-C16) | cytosol | 2.7.1.107 | ERR2230156.contigs.RAST.CDS.1719 | -
IPDGK: isopentadecanoyl-Diacylglycerol kinase | 1,2-Diisopentadecanoyl-sn-glycerol + ATP => ADP + H+ + 1,2-diisopentadecanoyl-sn-glycerol 3-phosphate (13-methyl-tetradecanoyl, iso-C15) | cytosol | 2.7.1.107 | ERR2230156.contigs.RAST.CDS.1719 | -
ITDGK: isotetradecanoyl-Diacylglycerol kinase | 1,2-Diisotetradecanoyl-sn-glycerol + ATP => ADP + H+ + 1,2-diisotetradecanoyl-sn-glycerol 3-phosphate (12-methyl-tridecanoyl, iso-C14) | cytosol | 2.7.1.107 | ERR2230156.contigs.RAST.CDS.1719 | -

Genes: ERR2230156.contigs.RAST.CDS.579, ERR2230156.contigs.RAST.CDS.1770, ERR2230156.contigs.RAST.CDS.468, ERR2230156.contigs.RAST.CDS.1719, ERR2230156.contigs.RAST.CDS.1688, ERR2230156.contigs.RAST.CDS.1766, ERR2230156.contigs.RAST.CDS.41, ERR2230156.contigs.RAST.CDS.1628, ERR2230156.contigs.RAST.CDS.1765, ERR2230156.contigs.RAST.CDS.1058, ERR2230156.contigs.RAST.CDS.1915, ERR2230156.contigs.RAST.CDS.1059, ERR2230156.contigs.RAST.CDS.1795, ERR2230156.contigs.RAST.CDS.1729, ERR2230156.contigs.RAST.CDS.1752